Complex: Predicted complex MARCKSL1-NMT1-NMT2-RFTN2
Organism: Homo sapiens
Complex Portal accession: CPX-15576

Components:
- NMT2 (Glycylpeptide N-tetradecanoyltransferase 2, UniProt O60551)
- NMT1 (Glycylpeptide N-tetradecanoyltransferase 1, UniProt P30419)
- MARCKSL1 (MARCKS-related protein, UniProt P49006)
- RFTN2 (Raftlin-2, UniProt Q52LD8)

hu.MAP: huMAP3_09627.1
Evidence: machine learning method evidence used in automatic assertion (ECO:0008004)